Cell cycle organisation > DNA replication > endoreduplication > somatic DNA topoisomerase VI complex > subunit TOP6B
Oropetium thomaeum, MapMan bin assignment (PLAZA 5.0)

Identifier: 13.2.6.1.2
Parent bin: Cell cycle organisation > DNA replication > endoreduplication > somatic DNA topoisomerase VI complex

Genes assigned to this bin (1):
- Ot_Chr2_g25268
